57171.3 (emmamglass/ProbioticsAndWomensHealth): Galactose metabolism
Organism: Corynebacterium mucifaciens
8 reactions and 10 genes.
The model file names no subsystems; reactions are grouped by the subsystem or pathway that their identifiers have in BiGG, VMH, KEGG or MetaCyc, so a group may be only a fragment of its pathway.
Gene identifiers with a prefix, such as cuv:CUREI_04730, appear to be sequence matches in KEGG and can belong to other species.

reaction | equation | compartment | EC | gene rule | PMID
rxn33560_c: Stachyose Fructohydrolase | Stachyose + H2O <-> Manninotriose + D-Fructose | cytosol | 3.2.1.26 | cuv:CUREI_04730 or cgv:CGLAU_01970 | -
rxn33488_c: Sucrose Alpha-Glucohydrolase | H2O + Sucrose <-> D-Fructose + ALPHA-D-GLUCOSE | cytosol | 3.2.1.10, 3.2.1.20, 3.2.1.26 | cuv:CUREI_04730 or dco:SAMEA4475696_1400 or cgv:CGLAU_01970 | -
rxn31954_c: Raffinose Fructohydrolase | Melitose + H2O <-> Melibiose + D-Fructose | cytosol | 3.2.1.26 | cuv:CUREI_04730 or cgv:CGLAU_01970 | -
rxn38829_c: 4-epimerase | UDP-glucose <-> UDP-galactose | cytosol | 5.1.3.2 | cuv:CUREI_07015 or cuv:CUREI_01170 or bsd:BLASA_1188 | -
rxn00701_c: UDPglucose:alpha-D-galactose-1-phosphate uridylyltransferase | D-Galactose 1-phosphate + UDP-glucose <-> UDP-galactose + Glucose-1-phosphate | cytosol | 2.7.7.12 | tna:CTN_1679 | -
rxn00358_c: UDP-D-galactopyranose furanomutase | UDP-galactose <-> UDP-D-galacto-1,4-furanose | cytosol | 5.4.99.9 | cuv:CUREI_10530 | -
rxn34770_c: ATP:D-galactose 1-phosphotransferase | Galactose + ATP <-> ADP + H+ + D-Galactose 1-phosphate | cytosol | 2.7.1.6 | cuv:CUREI_08220 | -
rxn33087_c: ATP:D-tagatose-6-phosphate 1-phosphotransferase | D-Tagatose 6-phosphate + ATP <-> D-Tagatose 1,6-biphosphate + ADP + H+ | cytosol | 2.7.1.11, 2.7.1.144, 2.7.1.56 | cuv:CUREI_05235 | -

Genes: cuv:CUREI_04730, cgv:CGLAU_01970, dco:SAMEA4475696_1400, tna:CTN_1679, cuv:CUREI_07015, cuv:CUREI_01170, bsd:BLASA_1188, cuv:CUREI_10530, cuv:CUREI_08220, cuv:CUREI_05235